IMP biosynthesis via salvage pathway in Rubripirellula tenax

Class: Purine metabolism. Proteins placed by automatic annotation (unreviewed entries).

Sub-pathway: IMP from hypoxanthine
Step 1 of 1: hypoxanthine phosphoribosyltransferase (EC 2.4.2.8). Genes: hpt (Poly51_46180, A0A5C6EMC7)
  GMP + diphosphate = guanine + 5-phospho-alpha-D-ribose 1-diphosphate [RHEA:25424]
  IMP + diphosphate = hypoxanthine + 5-phospho-alpha-D-ribose 1-diphosphate [RHEA:17973]
